Pathway: Styrene degradation - Paenibacillus elgii
KEGG pathway pelg00643
Organism: Paenibacillus elgii (Prokaryotes > Bacteria > Bacilli > Paenibacillus)
The steps and any description are KEGG's general ones. This genome's genes are matched to them by orthology.
Only part of this genome's gene assignments is listed here.
Class: Metabolism > Xenobiotics biodegradation and metabolism

Reactions
* Homogentisate => 4-Maleylacetoacetate. Homogentisate + Oxygen <=> 4-Maleylacetoacetate (R02519, EC 1.13.11.5). Catalysed by homogentisate 1,2-dioxygenase: ACJ7K1_06325.
* 4-Fumarylacetoacetate => Fumarate + Acetoacetate. Acetoacetate + Fumarate <=> 4-Fumarylacetoacetate + H2O (R01364, EC 3.7.1.2). Catalysed by fumarylacetoacetase: fahA (ACJ7K1_06320).
